Tetrahydrofolate biosynthesis in Salimicrobium halophilum

Class: Cofactor biosynthesis. Proteins placed by automatic annotation (unreviewed entries).

Sub-pathway: 2-amino-4-hydroxy-6-hydroxymethyl-7,8-dihydropteridine diphosphate from 7,8-dihydroneopterin triphosphate
Step 3 of 4: dihydroneopterin aldolase (EC 4.1.2.25). Genes: SAMN04490247_3019 (A0A1G8W3Y6)
  7,8-dihydroneopterin = 6-hydroxymethyl-7,8-dihydropterin + glycolaldehyde [RHEA:10540]
Step 4 of 4: 2-amino-4-hydroxy-6-hydroxymethyldihydropteridine diphosphokinase (EC 2.7.6.3). Genes: SAMN04490247_3020 (A0A1G8W404)
  6-hydroxymethyl-7,8-dihydropterin + ATP = (7,8-dihydropterin-6-yl)methyl diphosphate + AMP + H(+) [RHEA:11412]

Sub-pathway: 7,8-dihydrofolate from 2-amino-4-hydroxy-6-hydroxymethyl-7,8-dihydropteridine diphosphate and 4-aminobenzoate
Step 1 of 2: dihydropteroate synthase (EC 2.5.1.15). Genes: SAMN04490247_3018 (A0A1G8W3C7)
  (7,8-dihydropterin-6-yl)methyl diphosphate + 4-aminobenzoate = 7,8-dihydropteroate + diphosphate [RHEA:19949]

Sub-pathway: 5,6,7,8-tetrahydrofolate from 7,8-dihydrofolate
Step 1 of 1: dihydrofolate reductase (EC 1.5.1.3). Genes: SAMN04490247_0366 (A0A1G8Q2V1)
  (6S)-5,6,7,8-tetrahydrofolate + NADP(+) = 7,8-dihydrofolate + NADPH + H(+) [RHEA:15009]
